EMBL GEMs Brevibacillus panacihumi W25: Transport, Outer Membrane
Organism: Brevibacillus panacihumi W25
13 reactions and 1 gene.
The model file names no subsystems; reactions are grouped by the subsystem or pathway that their identifiers have in BiGG, VMH, KEGG or MetaCyc, so a group may be only a fragment of its pathway.

- 3-Methylbutanoic acid [extracellular space] <-> 3-Methylbutanoic acid [periplasm]. 3-methylbutanoic acid transport via diffusion (extracellular to periplasm), encoded by WP_023555322.1.
- 4-Hydroxybenzaldehyde [extracellular space] <-> 4-Hydroxybenzaldehyde [periplasm]. 4-hydroxybenzaldehyde transport via diffusion (extracellular to periplasm), encoded by WP_023555322.1.
- 4-Hydroxybenzoate [extracellular space] <-> 4-Hydroxybenzoate [periplasm]. 4-Hydroxybenzoate transport (extracellular), encoded by WP_023555322.1.
- Adenosine [extracellular space] <-> Adenosine [periplasm]. Adenosine transport via diffusion (extracellular to periplasm), no gene assigned.
- Butanol [extracellular space] <-> Butanol [periplasm]. Butanol transport via diffusion (extracellular to periplasm), encoded by WP_023555322.1.
- Benzyl alcohol [periplasm] <-> Benzyl alcohol [extracellular space]. Benzyl alcohol transport via diffusion (extraorganism to periplasm), encoded by WP_023555322.1.
- Benzoate [extracellular space] <-> Benzoate [periplasm]. Benzoate transport via diffusion (extracellular to periplasm), encoded by WP_023555322.1.
- Chromate [extracellular space] <-> Chromate [periplasm]. Cromate transport via diffusion (extracellular to periplasm), encoded by WP_023555322.1.
- Guanine [extracellular space] <-> Guanine [periplasm]. Guanine transport via diffusion (extracellular to periplasm), encoded by WP_023555322.1.
- 4-Hydroxyphenylacetate [extracellular space] <-> 4-Hydroxyphenylacetate [periplasm]. 4-hydroxyphenylacetate transport via diffusion (extracellular to periplasm), no gene assigned.
- Oxalate [extracellular space] <-> Oxalate [periplasm]. Oxalate:Formate antiporter (extracellular to periplasm), encoded by WP_023555322.1.
- Toluene [extracellular space] <-> Toluene [periplasm]. Toluene  outer membrane porin transport, encoded by WP_023555322.1.
- Uridine [extracellular space] <-> Uridine [periplasm]. Uridine transport via diffusion (extracellular to periplasm), no gene assigned.